One subsystem of Flavobacterium_frigidarium_S25_bc21_testmultiplegenomes (TheMEMOLab/SalmonMicrobialGenomeAtlas_SMGA), a genome-scale metabolic model of Flavobacterium frigidarium: 9 reactions and 10 genes.

reaction | equation | compartment | EC | gene rule | PMID
Adenosine Deaminase | Adenosine + H2O + H+ -> Inosine + Ammonium | cytosol | 3.5.4.4 | Flavobacterium_frigidarium_S25_bc21__testmultiplegenomes.RAST.CDS.2854 | -
Purine-Nucleoside Phosphorylase (Inosine) | Inosine + phosphate <-> Hypoxanthine + alpha-D-Ribose 1-phosphate | cytosol | 2.4.2.1, 2.4.2.15 | Flavobacterium_frigidarium_S25_bc21__testmultiplegenomes.RAST.CDS.986 or Flavobacterium_frigidarium_S25_bc21__testmultiplegenomes.RAST.CDS.3291 | -
Purine-Nucleoside Phosphorylase (Deoxyinosine) | Deoxyinosine + phosphate <-> 2-Deoxy-D-ribose 1-phosphate + Hypoxanthine | cytosol | 2.4.2.1, 2.4.2.4 | Flavobacterium_frigidarium_S25_bc21__testmultiplegenomes.RAST.CDS.986 or Flavobacterium_frigidarium_S25_bc21__testmultiplegenomes.RAST.CDS.3291 | -
Purine-Nucleoside Phosphorylase (Deoxyadenosine) | 2-deoxyadenosine + phosphate <-> 2-Deoxy-D-ribose 1-phosphate + Adenine | cytosol | 2.4.2.1 | Flavobacterium_frigidarium_S25_bc21__testmultiplegenomes.RAST.CDS.986 or Flavobacterium_frigidarium_S25_bc21__testmultiplegenomes.RAST.CDS.3291 | -
Purine-Nucleoside Phosphorylase (Deoxyguanosine) | Deoxyguanosine + phosphate <-> 2-Deoxy-D-ribose 1-phosphate + Guanine | cytosol | 2.4.2.1, 2.4.2.4 | Flavobacterium_frigidarium_S25_bc21__testmultiplegenomes.RAST.CDS.986 or Flavobacterium_frigidarium_S25_bc21__testmultiplegenomes.RAST.CDS.3291 | -
Purine-Nucleoside Phosphorylase (Guanosine) | Guanosine + phosphate <-> Guanine + alpha-D-Ribose 1-phosphate | cytosol | 2.4.2.1, 2.4.2.15 | Flavobacterium_frigidarium_S25_bc21__testmultiplegenomes.RAST.CDS.3291 or Flavobacterium_frigidarium_S25_bc21__testmultiplegenomes.RAST.CDS.986 | -
5-Nucleotidase (IMP) | H2O + IMP -> Inosine + phosphate | cytosol | 3.1.3.5, 3.1.3.99 | Flavobacterium_frigidarium_S25_bc21__testmultiplegenomes.RAST.CDS.1275 or (Flavobacterium_frigidarium_S25_bc21__testmultiplegenomes.RAST.CDS.2870 or Flavobacterium_frigidarium_S25_bc21__testmultiplegenomes.RAST.CDS.2869) or Flavobacterium_frigidarium_S25_bc21__testmultiplegenomes.RAST.CDS.1431 | -
Guanosine 5-Triphosphate Pyrophosphohydrolase | GTP + H2O -> GMP + H+ + Diphosphate | cytosol | - | Flavobacterium_frigidarium_S25_bc21__testmultiplegenomes.RAST.CDS.2754 | -
Xanthine:NAD+ Oxidoreductase | H2O + NAD+ + Xanthine -> H+ + NADH + Urate | cytosol | - | Flavobacterium_frigidarium_S25_bc21__testmultiplegenomes.RAST.CDS.1416 or Flavobacterium_frigidarium_S25_bc21__testmultiplegenomes.RAST.CDS.1412 | -

Genes: Flavobacterium_frigidarium_S25_bc21__testmultiplegenomes.RAST.CDS.2854, Flavobacterium_frigidarium_S25_bc21__testmultiplegenomes.RAST.CDS.1275, Flavobacterium_frigidarium_S25_bc21__testmultiplegenomes.RAST.CDS.2870, Flavobacterium_frigidarium_S25_bc21__testmultiplegenomes.RAST.CDS.2869, Flavobacterium_frigidarium_S25_bc21__testmultiplegenomes.RAST.CDS.1431, Flavobacterium_frigidarium_S25_bc21__testmultiplegenomes.RAST.CDS.986, Flavobacterium_frigidarium_S25_bc21__testmultiplegenomes.RAST.CDS.3291, Flavobacterium_frigidarium_S25_bc21__testmultiplegenomes.RAST.CDS.2754, Flavobacterium_frigidarium_S25_bc21__testmultiplegenomes.RAST.CDS.1416, Flavobacterium_frigidarium_S25_bc21__testmultiplegenomes.RAST.CDS.1412

Subsystem: Purine catabolism